# Taurine and hypotaurine metabolism - Desulfomicrobium sp. ZS1
KEGG pathway desu00430
Organism: Desulfomicrobium sp. ZS1 (Prokaryotes > Bacteria > Thermodesulfobacteriota > Desulfomicrobium)
Derived from the reference map by orthology, which does not show that the pathway is active here.
Class: Metabolism > Metabolism of other amino acids

## Phosphate acetyltransferase-acetate kinase pathway, acetyl-CoA => acetate (module M00579, complete in this genome)
1. Acetyl-CoA <=> Acetyl phosphate. Acetyl-CoA + Orthophosphate <=> CoA + Acetyl phosphate (R00230, EC 2.3.1.8). Catalysed by phosphate acetyltransferase: pta (NLA06_08400).
2. Acetyl phosphate <=> Acetate. ATP + Acetate <=> ADP + Acetyl phosphate (R00315, EC 2.7.2.1). Catalysed by acetate kinase: NLA06_08395.

## Further reactions
Sulfoacetaldehyde => Acetyl phosphate + Sulfite. Sulfoacetaldehyde + Orthophosphate <=> Acetyl phosphate + Sulfite (R05651, EC 2.3.3.15). Catalysed by sulfoacetaldehyde acetyltransferase: xsc (NLA06_05980).
2-Hydroxyethanesulfonate => Acetaldehyde. 2-Hydroxyethanesulfonate <=> Acetaldehyde + Sulfite (R12763, EC 4.4.1.38). Catalysed by isethionate sulfite-lyase: NLA06_05930; isethionate sulfite-lyase activating enzyme: NLA06_05935.
L-Alanine <=> Pyruvate. L-Alanine + NAD+ + H2O <=> Pyruvate + Ammonia + NADH + H+ (R00396, EC 1.4.1.1). Catalysed by alanine dehydrogenase: ald (NLA06_15315).

## Modules complete in this genome
Phosphate acetyltransferase-acetate kinase pathway, acetyl-CoA => acetate (M00579)
